Sec pathway in Acidisoma PAMC 29798

Genome GCF_030252425.1 (Alphaproteobacteria); 8 of 9 orthologous groups present.

- SecA, Preprotein translocase subunit SecA (COG0653): QP803_RS08470 (WP_284947329.1, 905 aa)
- SecB, Preprotein translocase subunit SecB (COG1952): QP803_RS03205 (WP_284946233.1, 176 aa)
- SecE, Preprotein translocase subunit SecE (COG0690): QP803_RS20520 (WP_284947988.1, 64 aa)
- SecG, Protein translocase subunit SecG (COG1314): QP803_RS06960 (WP_284947057.1, 114 aa)
- SecY, Preprotein translocase subunit SecY (COG0201): QP803_RS18475 (WP_284944949.1, 449 aa)
- Srp, Signal recognition particle GTPase Srp/Ffh (COG0541): QP803_RS00605 (WP_284945751.1, 466 aa)
- FtsY, Signal recognition particle GTPase FtsY (COG0552): QP803_RS13295 (WP_284943949.1, 308 aa)
- YidC, Membrane protein insertase Oxa1/YidC/SpoIIIJ (COG0706): QP803_RS07605 (WP_284947178.1, 591 aa)
Not found in this genome: Oxa1 (COG1422)
